MapMan bin: External stimuli response > symbiont > common symbiotic signalling pathway (CSSP) > infection-specific kinase (RINRK)
Species: Marchantia polymorpha
Database: MapMan bin assignment (MapMan store resource 538)
Identifier: 26.10.1.11
Parent bin: External stimuli response > symbiont > common symbiotic signalling pathway (CSSP)

Genes assigned to this bin (2):
- mapoly0003s0259
- mapoly0041s0082
